Organism: Chlorogloeopsis fritschii PCC 6912. Proteins placed by automatic annotation (unreviewed entries).

Member: anhydro-N-acetylmuramic acid kinase (EC 2.7.1.170). Genes: anmK (PCC6912_04710, A0A433NS51)
  1,6-anhydro-N-acetyl-beta-muramate + ATP + H2O = N-acetyl-D-muramate 6-phosphate + ADP + H(+) [RHEA:24952]

Pathway: 1,6-anhydro-N-acetylmuramate degradation (amino-sugar metabolism) in Chlorogloeopsis fritschii PCC 6912.
